Organism: Zea mays
Source: MapMan bin assignment (PLAZA 5.0)

Genes assigned to this bin (2):
- LOC100282812 (uncharacterized LOC100282812)
- LOC100283925 (uncharacterized LOC100283925)

MapMan bin: Vesicle trafficking > ER export trafficking > vesicle tethering > TRAPP-I tethering complex > component TRAPPC6/TRS33
Identifier: 22.1.3.1.6
Parent bin: Vesicle trafficking > ER export trafficking > vesicle tethering > TRAPP-I tethering complex
